Pathway: Lysine biosynthesis - Candidatus Lokiarchaeum sp. GC14_75
KEGG pathway loki00300
Organism: Candidatus Lokiarchaeum sp. GC14_75 (Prokaryotes > Archaea > Promethearchaeota > Lokiarchaeum)
Genes are placed on KEGG's reference pathway by orthology. The organism may not use every step.
Class: Metabolism > Amino acid metabolism

## Lysine biosynthesis, succinyl-DAP pathway, aspartate => lysine (module M00016, partly present)
(1) L-Aspartate => 4-Phospho-L-aspartate. ATP + L-Aspartate <=> ADP + 4-Phospho-L-aspartate (R00480, EC 2.7.2.4). Catalysed by bifunctional aspartokinase / homoserine dehydrogenase 1: Lokiarch_21900.
(2) 4-Phospho-L-aspartate => L-Aspartate 4-semialdehyde. Reaction R02291. No gene is listed for this step.
(3) L-Aspartate 4-semialdehyde => (2S,4S)-4-Hydroxy-2,3,4,5-tetrahydrodipicolinate. L-Aspartate 4-semialdehyde + Pyruvate <=> (2S,4S)-4-Hydroxy-2,3,4,5-tetrahydrodipicolinate + H2O (R10147, EC 4.3.3.7). Catalysed by 4-hydroxy-tetrahydrodipicolinate synthase: dapA (Lokiarch_43250).
(4) (2S,4S)-4-Hydroxy-2,3,4,5-tetrahydrodipicolinate => 2,3,4,5-Tetrahydrodipicolinate. Reaction R04198 or R04199. No gene is listed for this step.
(5) 2,3,4,5-Tetrahydrodipicolinate => N-Succinyl-2-L-amino-6-oxoheptanedioate. Reaction R04365. No gene is listed for this step.
(6) N-Succinyl-2-L-amino-6-oxoheptanedioate <=> N-Succinyl-LL-2,6-diaminoheptanedioate. N-Succinyl-LL-2,6-diaminoheptanedioate + 2-Oxoglutarate <=> N-Succinyl-2-L-amino-6-oxoheptanedioate + L-Glutamate (R04475, EC 2.6.1.17). Catalysed by acetylornithine/N-succinyldiaminopimelate aminotransferase: argD (Lokiarch_44760).
(7) N-Succinyl-LL-2,6-diaminoheptanedioate => LL-2,6-Diaminoheptanedioate. N-Succinyl-LL-2,6-diaminoheptanedioate + H2O <=> Succinate + LL-2,6-Diaminoheptanedioate (R02734, EC 3.5.1.18). Catalysed by succinyl-diaminopimelate desuccinylase: dapE_1 (Lokiarch_05180), Lokiarch_16710, dapE_4 (Lokiarch_34620), dapE_5 (Lokiarch_46060), Lokiarch_52880.
(8) LL-2,6-Diaminoheptanedioate <=> meso-2,6-Diaminoheptanedioate (R02735, EC 5.1.1.7). Catalysed by diaminopimelate epimerase: dapF_1 (Lokiarch_02200), dapF_2 (Lokiarch_43020).
(9) meso-2,6-Diaminoheptanedioate => L-Lysine. meso-2,6-Diaminoheptanedioate <=> L-Lysine + CO2 (R00451, EC 4.1.1.20). Catalysed by diaminopimelate decarboxylase: btrK (Lokiarch_34170).

## Further reactions
* 2,3,4,5-Tetrahydrodipicolinate <=> LL-2,6-Diaminoheptanedioate. LL-2,6-Diaminoheptanedioate + 2-Oxoglutarate <=> 2,3,4,5-Tetrahydrodipicolinate + L-Glutamate + H2O (R07613, EC 2.6.1.83). Catalysed by LL-diaminopimelate aminotransferase: dapL (Lokiarch_05320).
* L-Homoserine <=> L-Aspartate 4-semialdehyde. L-Homoserine + NAD+ <=> L-Aspartate 4-semialdehyde + NADH + H+ (R01773, EC 1.1.1.3). Catalysed by homoserine dehydrogenase: hom_1 (Lokiarch_15470), hom_2 (Lokiarch_42930); bifunctional aspartokinase / homoserine dehydrogenase 1: Lokiarch_21900.
* L-Homoserine <=> L-Aspartate 4-semialdehyde. L-Homoserine + NADP+ <=> L-Aspartate 4-semialdehyde + NADPH + H+ (R01775, EC 1.1.1.3). Catalysed by homoserine dehydrogenase: hom_1, hom_2; bifunctional aspartokinase / homoserine dehydrogenase 1: Lokiarch_21900.
